Cysteine and methionine metabolism - Ornithinimicrobium sp. INDO-MA30-4
KEGG pathway ord00270
Organism: Ornithinimicrobium sp. INDO-MA30-4 (Prokaryotes > Bacteria > Actinomycetota > Ornithinimicrobium)
Derived from the reference map by orthology, which does not show that the pathway is active here.
Only part of this genome's gene assignments is listed here.
Class: Metabolism > Amino acid metabolism

Cysteine biosynthesis, serine => cysteine (module M00021, complete in this genome):
1. L-Serine <=> O-Acetyl-L-serine. L-Serine + Acetyl-CoA <=> O-Acetyl-L-serine + CoA (R00586, EC 2.3.1.30). Catalysed by serine O-acetyltransferase: cysE (L0A91_10775).
2. O-Acetyl-L-serine + Hydrogen sulfide => L-Cysteine. O-Acetyl-L-serine + Hydrogen sulfide <=> L-Cysteine + Acetate (R00897, EC 2.5.1.47). Catalysed by cysteine synthase: cysK (L0A91_10780).

Further reactions:
L-Methionine => S-Adenosyl-L-methionine. Orthophosphate + Diphosphate + S-Adenosyl-L-methionine <=> ATP + L-Methionine + H2O (R00177, EC 2.5.1.6). Catalysed by S-adenosylmethionine synthetase: metK (L0A91_03445).
5'-Methylthioadenosine => 5-Methylthio-D-ribose. 5'-Methylthioadenosine + H2O <=> Adenine + 5-Methylthio-D-ribose (R01401, EC 3.2.2.9). Catalysed by adenosylhomocysteine nucleosidase: L0A91_14535.
L-Homoserine => O-Phospho-L-homoserine. ATP + L-Homoserine <=> ADP + O-Phospho-L-homoserine (R01771, EC 2.7.1.39). Catalysed by homoserine kinase: L0A91_00900.
S-Adenosyl-L-homocysteine => S-Ribosyl-L-homocysteine. S-Adenosyl-L-homocysteine + H2O <=> S-Ribosyl-L-homocysteine + Adenine (R00194, EC 3.2.2.9). Catalysed by adenosylhomocysteine nucleosidase: L0A91_14535.
Mercaptopyruvate => Pyruvate. Mercaptopyruvate + Thioredoxin <=> Hydrogen sulfide + Pyruvate + Thioredoxin disulfide (R03105, EC 2.8.1.2). Catalysed by thiosulfate/3-mercaptopyruvate sulfurtransferase: L0A91_04610.
O-Phospho-L-serine <=> 3-Phosphonooxypyruvate. O-Phospho-L-serine + 2-Oxoglutarate <=> 3-Phosphonooxypyruvate + L-Glutamate (R04173, EC 2.6.1.52). Catalysed by phosphoserine aminotransferase: serC (L0A91_02345).
O-Phospho-L-serine => L-Cysteine. O-Phospho-L-serine + Hydrogen sulfide <=> L-Cysteine + Orthophosphate (R07274, EC 2.5.1.47). Catalysed by cysteine synthase: cysK.

Modules complete in this genome:
Cysteine biosynthesis, serine => cysteine (M00021)
